Organism: Danio rerio

Ligands in cell-cell communication lists:
si:ch73-74h11.1: listed by CellChatDB, ConnectomeDB2025; DESMOSOME signalling; cell-cell contact; inferred from the human pair; PMID 27298358
[this receptor] (Desmocollin 2-like protein): listed by ConnectomeDB2025; inferred from the human pair; PMID 21098030
dsg2.1 (Desmoglein-2.1): listed by ConnectomeDB2025; inferred from the human pair; PMID 27298358

Receptor: dsc2l
Protein name: Desmocollin 2-like protein